Pathway: Two-component system - Helicobacter bilis
KEGG pathway hbl02020
Organism: Helicobacter bilis (Prokaryotes > Bacteria > Campylobacterota > Helicobacter)
Projected from a reference pathway through KEGG orthologs, so not all of it need apply to this organism.
Class: Environmental Information Processing > Signal transduction

Interactions and regulation (reference wiring, genes placed by orthology):
- Key: -> activation, -| inhibition, => induced expression, =| repressed expression, --- binding, -+- dissociation, ..> indirect effect, -/- lost interaction, ... state change.
- Acetoacetate is linked to XJ32_09815 [atoS] (relation type not given)
- Succinate/(S)-Malate/L-Aspartate is linked to XJ32_11045 [dctB] (relation type not given)
- the complex of XJ32_08165 [cheA] + XJ32_05970 [mcp] group (XJ32_05970 [mcp], XJ32_00235 [mcp], XJ32_08625 [mcp], XJ32_00040 [mcp], XJ32_02460 [mcp], XJ32_09420 [mcp], XJ32_09690 [mcp], XJ32_07455 [mcp], XJ32_05330 [mcp], XJ32_08035 [mcp], XJ32_01725 [mcp], XJ32_10010 [mcp]) + XJ32_08160 [cheW] -> XJ32_09015 [cheY]; XJ32_07975 [cheB]; XJ32_08170 [cheV]/XJ32_09180 [cheV]/XJ32_09550 [cheV] (phosphorylation)
- XJ32_07975 [cheB] -| XJ32_05970 [mcp] group (demethylation)
- XJ32_07970 [cheR] -> XJ32_05970 [mcp] group (methylation)

Genes:
- XJ32_03470: ArsR family transcriptional regulator [K07658]
- XJ32_10475: phosphate ABC transporter substrate-binding protein [K02040]
- XJ32_01075: serine protease [K04771; EC 3.4.21.107]
- XJ32_06000: flagellin B [K02406]
- XJ32_05405: flagellin B [K02406]
- XJ32_04695: flagellin B [K02406]
- XJ32_05355: RNA polymerase sigma 70 [K02405]
- XJ32_10645: flagellar motor protein MotA [K02556]
- XJ32_04775: chromosomal replication initiator protein DnaA [K02313]
- XJ32_01480: C4-dicarboxylate transporter [K07792]
- XJ32_02145: carbon storage regulator [K03563]
- XJ32_06280: glutamine synthetase [K01915; EC 6.3.1.2]
- XJ32_09815: histidine kinase [K07710; EC 2.7.13.3]
- XJ32_11045: histidine kinase [K10125; EC 2.7.13.3]
- XJ32_09645: C4-dicarboxylate ABC transporter [K11103]
- XJ32_05320: RNA polymerase sigma54 factor [K03092]
- XJ32_09605: Ni/Fe hydrogenase [K03620]
- XJ32_07970: chemotaxis protein [K00575; EC 2.1.1.80]
- XJ32_05970: chemotaxis protein [K03406]
- XJ32_00235: chemotaxis protein [K03406]
- XJ32_08625: chemotaxis protein [K03406]
- XJ32_00040: chemotaxis protein [K03406]
- XJ32_02460: chemotaxis protein [K03406]
- XJ32_09420: hypothetical protein [K03406]
- XJ32_09690: chemotaxis protein [K03406]
- XJ32_07455: chemotaxis protein [K03406]
- XJ32_05330: chemotaxis protein [K03406]
- XJ32_08035: hypothetical protein [K03406]
- XJ32_01725: chemotaxis protein [K03406]
- XJ32_10010: mcp-domain signal transduction protein [K03406]
- XJ32_08160: chemotaxis protein [K03408]
- XJ32_08165: chemotaxis protein CheA [K03407; EC 2.7.13.3]
- XJ32_09015: chemotaxis protein CheY [K03413]
- XJ32_07975: chemotaxis protein CheB [K03412; EC 3.1.1.61, 3.5.1.44]
- XJ32_08170: chemotaxis protein CheY [K03415]
- XJ32_09180: chemotaxis protein CheV [K03415]
- XJ32_09550: chemotaxis protein CheV [K03415]
- XJ32_08840: ubiquinol cytochrome C oxidoreductase [K00411; EC 7.1.1.8]
- XJ32_08845: ubiquinol cytochrome C oxidoreductase [K00412]
- XJ32_08850: ubiquinol cytochrome c oxidoreductase [K00413]
- XJ32_04500: hypothetical protein [K08738]
- XJ32_02170: cbb3-type cytochrome c oxidase subunit I [K00404; EC 7.1.1.9]
- XJ32_02175: peptidase S13 [K00405]
- XJ32_02180: cytochrome C oxidase subunit III [K00407]
- XJ32_02185: cb-type cytochrome C oxidase subunit III [K00406]
- XJ32_01105: protein tyrosine phosphatase [K25307; EC 3.1.3.48]
